A KEGG organism pathway
Organism: Rhizobium etli bv. mimosae Mim1 (Prokaryotes > Bacteria > Alphaproteobacteria > Rhizobium)
Projected from a reference pathway through KEGG orthologs, so not all of it need apply to this organism.

Reactions:
* epsilon-Caprolactone => 6-Hydroxyhexanoic acid. epsilon-Caprolactone + H2O <=> 6-Hydroxyhexanoic acid (R03751, EC 3.1.1.17, 3.1.1.83). Catalysed by gluconolactonase: REMIM1_CH03782, REMIM1_PB00155, REMIM1_PF00390; epsilon-lactone hydrolase: REMIM1_CH01751.
* 5-Carboxy-2-pentenoyl-CoA => (3S)-3-Hydroxyadipyl-CoA. 5-Carboxy-2-pentenoyl-CoA + H2O <=> (3S)-3-Hydroxyadipyl-CoA (R06942, EC 4.2.1.17). Catalysed by enoyl-CoA hydratase: fadB (REMIM1_CH00362); 3-hydroxyacyl-CoA dehydrogenase / enoyl-CoA hydratase / 3-hydroxybutyryl-CoA epimerase: fadJ (REMIM1_CH00569).
* (3S)-3-Hydroxyadipyl-CoA => 3-Oxoadipyl-CoA. (3S)-3-Hydroxyadipyl-CoA + NAD+ <=> 3-Oxoadipyl-CoA + NADH + H+ (R06941, EC 1.1.1.35). Catalysed by 3-hydroxyacyl-CoA dehydrogenase / enoyl-CoA hydratase / 3-hydroxybutyryl-CoA epimerase: fadJ.

Name of this pathway: Caprolactam degradation - Rhizobium etli bv. mimosae Mim1
KEGG pathway rel00930
Class: Metabolism > Xenobiotics biodegradation and metabolism
